Erysipelothrix amsterdamensis A18Y020d

Carbohydrate-active enzymes of this genome, by CAZy family (locus or protein name [GenBank protein]).
Taxonomy ID: 2929157
Lineage: cellular organisms; Bacteria; Bacillati; Bacillota; Erysipelotrichia; Erysipelotrichales; Erysipelotrichaceae; Erysipelothrix
Glycoside Hydrolases (GH) in 21 proteins; GlycosylTransferases (GT) in 12 proteins; Polysaccharide Lyases (PL) in 4 proteins; Carbohydrate Esterases (CE) in 2 proteins; Carbohydrate-Binding Modules (CBM) in 7 proteins

GH1 (1): ERYAMS_00274 (GmuD) [CAH2761166.1]
GH2+CBM71+CBM71 (1): ERYAMS_00850 [CAH2762291.1]
GH4 (1): ERYAMS_00432 (LicH) [CAH2761470.1]
GH20 (3): ERYAMS_00261 (ExoI) [CAH2761140.1]; ERYAMS_00802 (Strh_2) [CAH2762196.1]; ERYAMS_00262 (Strh_1) (fragment) [CAH2761142.1]
GH38 (1): ERYAMS_00273 (MngB) [CAH2761164.1]
GH73 (2): ERYAMS_00641 (Lytb_2) [CAH2761884.1]; ERYAMS_00443 (Lytb_1) [CAH2761490.1]
GH85+CBM32 (1): ERYAMS_00601 [CAH2761806.1]
GH88 (1): ERYAMS_01346 (UgL) [CAH2763231.1]
GH92 (1): ERYAMS_00270 [CAH2761158.1]
GH101 (1): ERYAMS_00751 [CAH2762096.1]
GH110 (1): ERYAMS_00187 (GlaA) [CAH2761013.1]
GH112 (1): ERYAMS_01532 [CAH2763586.1]
GH125 (1): ERYAMS_00272 [CAH2761162.1]
GH170 (3): ERYAMS_01257 [CAH2763064.1]; ERYAMS_00922 [CAH2762434.1]; ERYAMS_00889 [CAH2762370.1]
GT4 (6): ERYAMS_00623 [CAH2761848.1]; ERYAMS_00929 (PglJ) [CAH2762447.1]; ERYAMS_01583 (EpsD) [CAH2763682.1]; ERYAMS_00933 [CAH2762456.1]; ERYAMS_01706 (DgS) [CAH2763805.1]; ERYAMS_00179 (EpsF) [CAH2760997.1]
GT28 (1): ERYAMS_00980 (MurG) [CAH2762554.1]
GT51 (2): ERYAMS_00649 (PonA) [CAH2761901.1]; ERYAMS_00663 (PbpF) [CAH2761928.1]
GT119 (2): ERYAMS_00607 (FtsW) [CAH2761818.1]; ERYAMS_00019 (RodA) [CAH2760698.1]
GT121 (1): ERYAMS_00371 [CAH2761356.1]
PL8 (3): ERYAMS_00833 [CAH2762257.1]; ERYAMS_01334 (Xly_2) [CAH2763207.1]; ERYAMS_00168 (Xly_1) [CAH2760974.1]
PL12 (1): ERYAMS_01342 [CAH2763224.1]
CE4 (1): ERYAMS_00987 (PdaC) [CAH2762568.1]
CE9 (1): ERYAMS_01329 (NagA) [CAH2763197.1]
CBM16+GH16 (1): ERYAMS_00259 (GlcA) [CAH2761136.1]
CBM40+GH33+CBM32 (1): ERYAMS_00325 (Nana_1) [CAH2761266.1]
CBM50 (2): ERYAMS_01725 (Mepm_4) [CAH2763824.1]; ERYAMS_01724 (Mepm_3) [CAH2763823.1]